# Flagellar assembly - Vibrio mediterranei
KEGG pathway vsh02040
Organism: Vibrio mediterranei (Prokaryotes > Bacteria > other Gammaproteobacteria > Vibrio)
The steps and any description are KEGG's general ones. This genome's genes are matched to them by orthology.
Class: Cellular Processes > Cell motility

Genes:
- BSZ05_01790: flagellar hook-basal body complex protein FliE [K02408]
- BSZ05_06900: flagellar hook-basal body complex protein FliE [K02408]
- BSZ05_10860: flagellar hook-basal body protein [K02408]
- BSZ05_01785: flagellar M-ring protein FliF [K02409]
- BSZ05_06905: flagellar M-ring protein FliF [K02409]
- BSZ05_10865: flagellar M-ring protein FliF [K02409]
- BSZ05_01780: flagellar motor switch protein FliG [K02410]
- BSZ05_06910: flagellar motor switch protein FliG [K02410]
- BSZ05_10870: flagellar motor switch protein FliG [K02410]
- BSZ05_01775: flagellar assembly protein FliH [K02411]
- BSZ05_06915: flagellar assembly protein FliH [K02411]
- fliI (BSZ05_01770): flagellum-specific ATP synthase FliI [K02412; EC 7.4.2.8]
- BSZ05_06920: flagellar protein export ATPase FliI [K02412; EC 7.4.2.8]
- BSZ05_01765: flagellar protein FliJ [K02413]
- BSZ05_01760: hypothetical protein [K02414]
- BSZ05_06825: hypothetical protein [K02414]
- BSZ05_10935: hypothetical protein [K02414]
- fliL (BSZ05_01755): flagellar basal body-associated protein FliL [K02415]
- BSZ05_05645: flagellar basal body-associated protein FliL [K02415]
- BSZ05_06820: flagellar protein [K02415]
- BSZ05_01750: flagellar motor switch protein FliM [K02416]
- BSZ05_01745: flagellar motor switch protein FliN [K02417]
- BSZ05_06880: flagellar motor switch protein FliN [K02417]
- BSZ05_10790: flagellar motor switch protein FliN [K02417]
- BSZ05_01740: flagellar biosynthetic protein FliO [K02418]
- BSZ05_01735: flagellar biosynthetic protein FliP [K02419]
- BSZ05_06875: flagellar biosynthetic protein FliP [K02419]
- BSZ05_10785: flagellar biosynthetic protein FliP [K02419]
- BSZ05_01730: flagellar export apparatus protein FliQ [K02420]
- BSZ05_06870: flagellar biosynthetic protein FliQ [K02420]
- BSZ05_10780: flagellar biosynthetic protein FliQ [K02420]
- BSZ05_01725: flagellar biosynthetic protein FliR [K02421]
- BSZ05_06865: flagellar biosynthetic protein FliR [K02421]
- BSZ05_10775: flagellar biosynthetic protein FliR [K02421]
- BSZ05_01715: flagellar biosynthesis protein FlhA [K02400]
- BSZ05_06855: flagellar biosynthesis protein FlhA [K02400]
- BSZ05_10910: flagellar biosynthesis protein FlhA [K02400]
- BSZ05_01720: flagellar biosynthesis protein FlhB [K02401]
- BSZ05_06860: flagellar biosynthesis protein FlhB [K02401]
- BSZ05_10770: flagellar biosynthesis protein FlhB [K02401]
- BSZ05_01910: flagella basal body P-ring formation protein FlgA [K02386]
- BSZ05_06735: flagella basal body P-ring formation protein FlgA [K02386]
- BSZ05_10890: flagella basal body P-ring formation protein FlgA [K02386]
- flgB (BSZ05_01895): flagellar basal body rod protein FlgB [K02387]
- BSZ05_06740: flagellar basal-body rod protein FlgB [K02387]
- flgB (BSZ05_10800): flagellar basal body rod protein FlgB [K02387]
- BSZ05_01890: flagellar basal body rod protein FlgC [K02388]
- BSZ05_06745: flagellar basal body rod protein FlgC [K02388]
- BSZ05_10805: flagellar basal body rod protein FlgC [K02388]
- BSZ05_01885: flagellar biosynthesis protein FlgD [K02389]
- flgD (BSZ05_06750): flagellar basal body rod modification protein [K02389]
- flgD (BSZ05_10810): flagellar basal body rod modification protein [K02389]
- BSZ05_01880: flagellar hook protein FlgE [K02390]
- flgE (BSZ05_06755): flagellar hook protein FlgE [K02390]
- flgE (BSZ05_10815): flagellar hook protein FlgE [K02390]
- BSZ05_01875: flagellar basal-body rod protein FlgF [K02391]
- BSZ05_06760: flagellar biosynthesis protein FlgF [K02391]
- BSZ05_10820: flagellar biosynthesis protein FlgG [K02391]
- BSZ05_01870: flagellar basal-body rod protein FlgG [K02392]
- BSZ05_06765: flagellar basal-body rod protein FlgG [K02392]
- BSZ05_10825: flagellar basal-body rod protein FlgG [K02392]
- BSZ05_01865: flagellar basal body L-ring protein [K02393]
- BSZ05_06770: flagellar basal body L-ring protein [K02393]
- BSZ05_10830: flagellar basal body L-ring protein [K02393]
- BSZ05_01860: flagellar biosynthesis protein FlgI [K02394]
- BSZ05_06775: flagellar biosynthesis protein FlgI [K02394]
- BSZ05_10835: flagellar biosynthesis protein FlgI [K02394]
- BSZ05_01855: flagellar rod assembly protein/muramidase FlgJ [K02395]
- BSZ05_06780: flagellar protein [K02395]
- BSZ05_10840: hypothetical protein [K02395]
- BSZ05_01850: flagellar hook-associated protein FlgK [K02396]
- BSZ05_06785: flagellar hook-associated protein FlgK [K02396]
- BSZ05_10845: flagellar hook-associated protein FlgK [K02396]
- BSZ05_01845: flagellar hook-associated protein 3 [K02397]
- BSZ05_06790: flagellar hook-associated protein 3 [K02397]
- BSZ05_10850: flagellar hook-associated protein 3 [K02397]
- BSZ05_01930: hypothetical protein [K24344]
- BSZ05_01925: flagellar biosynthesis protein FlgP [K09860]
- BSZ05_01935: flagellar basal-body protein [K24343]
- BSZ05_07855: flagellar protein MotX [K21217]
- BSZ05_01230: flagellar protein MotY [K21218]
- BSZ05_06890: hypothetical protein [K21218]
- BSZ05_10855: flagellar protein MotY [K21218]
- BSZ05_01830: flagellin [K02406]
- BSZ05_01835: flagellin [K02406]
- BSZ05_01840: flagellin [K02406]
- BSZ05_02580: flagellin [K02406]
- BSZ05_02585: flagellin [K02406]
- BSZ05_06845: Lateral flagellin [K02406]
- BSZ05_10915: Lateral flagellin [K02406]
- fliD (BSZ05_01820): flagellar filament capping protein FliD [K02407]
- BSZ05_06840: flagellar hook-associated protein [K02407]
- BSZ05_10920: hypothetical protein [K02407]
- BSZ05_01810: flagellar export chaperone FliS [K02422]
- BSZ05_06835: flagellar export chaperone FliS [K02422]
- BSZ05_10925: flagellar export chaperone FliS [K02422]
- BSZ05_06810: flagellar motor stator protein MotA [K02556]
- BSZ05_10245: flagellar motor protein PomA [K02556]
- BSZ05_10950: flagellar motor stator protein MotA [K02556]
- BSZ05_06805: chemotaxis protein [K02557]
- motB (BSZ05_10250): flagellar motor protein MotB [K02557]
- BSZ05_10955: histidine kinase [K02557]
- BSZ05_01915: flagellar biosynthesis anti-sigma factor FlgM [K02398]
- BSZ05_06725: flagellar biosynthesis anti-sigma factor FlgM [K02398]
- BSZ05_10880: hypothetical protein [K02398]
- BSZ05_01920: molecular chaperone [K02399]
- BSZ05_06720: hypothetical protein [K02399]
- BSZ05_08835: RNA polymerase sigma factor RpoD [K03086]
- BSZ05_01805: sigma-54-dependent Fis family transcriptional regulator [K10941]
- BSZ05_08260: RNA polymerase factor sigma-54 [K03092]
- BSZ05_01795: sigma-54-dependent Fis family transcriptional regulator [K10943]
- BSZ05_06895: AAA family ATPase [K10943]
- BSZ05_01700: RNA polymerase sigma factor FliA [K02405]
- BSZ05_06815: RNA polymerase subunit sigma [K02405]
- BSZ05_10945: RNA polymerase subunit sigma [K02405]

Related pathways:
- Bacterial chemotaxis; Bacterial secretion system
